Novobiocin biosynthesis - Ornithinimicrobium sp. INDO-MA30-4
KEGG pathway ord00401
Organism: Ornithinimicrobium sp. INDO-MA30-4 (Prokaryotes > Bacteria > Actinomycetota > Ornithinimicrobium)
Genes are placed on KEGG's reference pathway by orthology. The organism may not use every step.
Only part of this genome's gene assignments is listed here.
Class: Metabolism > Biosynthesis of other secondary metabolites

## Reactions
* L-Tyrosine <=> 3-(4-Hydroxyphenyl)pyruvate. L-Tyrosine + 2-Oxoglutarate <=> 3-(4-Hydroxyphenyl)pyruvate + L-Glutamate (R00734, EC 2.6.1.9). Catalysed by histidinol-phosphate aminotransferase: hisC (L0A91_04690).
* Prephenate => 3-(4-Hydroxyphenyl)pyruvate. Prephenate + NAD+ <=> 3-(4-Hydroxyphenyl)pyruvate + CO2 + NADH + H+ (R01728, EC 1.3.1.12). Catalysed by chorismate mutase / prephenate dehydrogenase: tyrA (L0A91_01020).
